One subsystem of EMBL GEMs Rhodococcus triatomae DSM 44892, a genome-scale metabolic model of Rhodococcus triatomae DSM 44892: 8 reactions and 3 genes.
The model file names no subsystems; reactions are grouped by the subsystem or pathway that their identifiers have in BiGG, VMH, KEGG or MetaCyc, so a group may be only a fragment of its pathway.

1. D-alanine-D-alanine dipeptidase, EC 3.4.13.22
   D-Alanyl-D-alanine + H2O -> 2 D-Alanine  (cytosol)
   Genes: WP_072736578.1

2. Murein D,D-endopeptidase (murein4px4p) (periplasm)
   H2O + Two disacharide linked murein units, tetrapeptide corsslinked tetrapeptide (A2pm->D-ala) (middle of chain) -> Two linked disacharide tetrapeptide murein units (uncrosslinked, middle of chain)  (periplasm)
   Genes: WP_072740044.1

3. Murein lytic transglycosylase (murein4p4p) (periplasm)
   Two linked disacharide tetrapeptide murein units (uncrosslinked, middle of chain) -> 2 N-Acetyl-D-glucosamine(anhydrous)N-Acetylmuramyl-tetrapeptide  (periplasm)

4. N-Acetyl-D-glucosamine(anhydrous)N-Acetylmuramyl-tetrapeptide L,D-carboxypeptidase (periplasmic)
   N-Acetyl-D-glucosamine(anhydrous)N-Acetylmuramyl-tetrapeptide + H2O -> D-Alanine + N-Acetyl-D-glucosamine(anhydrous)N-Acetylmuramyl-tripeptide  (periplasm)

5. N-Acetyl-D-glucosamine(anhydrous)N-Acetylmuramyl-tripeptide amidase (periplasm)
   N-Acetyl-D-glucosamine(anhydrous)N-Acetylmuramyl-tripeptide + H2O -> L-alanine-D-glutamate-meso-2,6-diaminoheptanedioate + N-Acetyl-D-glucosamine(anhydrous)N-Acetylmuramic acid  (periplasm)
   Genes: WP_072739696.1

6. Tripeptide (LalaDgluMdap) transport via ABC system (periplasm)
   ATP [cytosol] + H2O [cytosol] + L-alanine-D-glutamate-meso-2,6-diaminoheptanedioate [periplasm] -> L-alanine-D-glutamate-meso-2,6-diaminoheptanedioate [cytosol] + ADP [cytosol] + H+ [cytosol] + Phosphate [cytosol]

7. UDP-N-acetylmuramate:L-alanyl-gamma-D-glutamyl-meso-diaminopimelate ligase
   L-alanine-D-glutamate-meso-2,6-diaminoheptanedioate + ATP + UDP-N-acetylmuramate -> ADP + H+ + Phosphate + UDP-N-acetylmuramoyl-L-alanyl-D-gamma-glutamyl-meso-2,6-diaminopimelate  (cytosol)

8. Murein D,D-endopeptidase (murein5px4p) (periplasm)
   H2O + Two disacharide linked murein units, pentapeptide crosslinked tetrapeptide (A2pm->D-ala) (middle of chain) -> Two linked disacharide pentapeptide and tetrapeptide murein units (uncrosslinked, middle of chain)  (periplasm)
   Genes: WP_072740044.1

Subsystem: Murein Recycling